MapMan bin: Protein biosynthesis > mRNA quality control > Exon Junction complex (EJC) > peripheral components > component PININ
Species: Zea mays
Database: MapMan bin assignment (PLAZA 5.0)
Identifier: 17.3.1.2.5
Parent bin: Protein biosynthesis > mRNA quality control > Exon Junction complex (EJC) > peripheral components

Genes assigned to this bin (4):
Zm00001eb244490 Zm00001eb054200 Zm00001eb142240 LOC100191788
